Organism: Homo sapiens
Evidence: text mining, prediction, high-throughput screens or automatic expansion of pathway diagrams; not curated as such by hand

Text-mined or predicted regulation:
1. ATM (Serine-protein kinase ATM) acts on [this gene product] [NetworKIN; PMID 17570479]
2. PRKDC (DNA-dependent protein kinase catalytic subunit) acts on [this gene product] [NetworKIN; PMID 17570479]
3. Transcription factors without a cited paper, each regulates transcription of [this gene product]: CBX2, CUX1, GRHL2, KLF4, MBD3, MYOD1, NR1H2, NR2F1, NR5A2, POU2F1, SNAI2, TCF4, TCF7L2, TP63, USF2, ZEB1, ZKSCAN1, ZNF217 [ReMap, DoRothEA confidence D]; CEBPA [JASPAR, PAZAR, DoRothEA confidence C]; CTCF, E2F1, EGR1, ESR1, FOS, FOXA1, HNF4A, MITF, STAT1, TFAP2C [PAZAR, DoRothEA confidence D]; FOSL2, JUND [ENCODE-proximal]; KLF5 [ARACNe-GTEx, ReMap, DoRothEA confidence C]; TP53 [PAZAR, ReMap, DoRothEA confidence B]
4. Phosphorylation at Ser1331 by ATM [KEA; PMID 17570479]; PRKDC [KEA; PMID 17570479]

Target: PPL
Identifier: O60437
Protein name: Periplakin